Chromatin organisation > DNA methylation > RNA-independent DNA methylation > ASI1-AIPP1-EDM2 chromatin silencing regulator complex
Coffea canephora, MapMan bin assignment (PLAZA 5.0)

Identifier: 12.5.2.5
Parent bin: Chromatin organisation > DNA methylation > RNA-independent DNA methylation
Child terms with annotated genes: Chromatin organisation > DNA methylation > RNA-independent DNA methylation > ASI1-AIPP1-EDM2 chromatin silencing regulator complex > component ASI1/IBM2 (2); Chromatin organisation > DNA methylation > RNA-independent DNA methylation > ASI1-AIPP1-EDM2 chromatin silencing regulator complex > component AIPP1/EDM3 (2); Chromatin organisation > DNA methylation > RNA-independent DNA methylation > ASI1-AIPP1-EDM2 chromatin silencing regulator complex > component EDM2 (1)

Chromatin organisation > DNA methylation > RNA-independent DNA methylation > ASI1-AIPP1-EDM2 chromatin silencing regulator complex > component ASI1/IBM2 (2):
- Cc00_g03580
- Cc08_g08490

Chromatin organisation > DNA methylation > RNA-independent DNA methylation > ASI1-AIPP1-EDM2 chromatin silencing regulator complex > component AIPP1/EDM3 (2):
Cc06_g03220, Cc07_g02090

Chromatin organisation > DNA methylation > RNA-independent DNA methylation > ASI1-AIPP1-EDM2 chromatin silencing regulator complex > component EDM2 (1):
Cc05_g14470
